# Styrene degradation - Terrabacter sp. C0L_2
KEGG pathway ted00643
Organism: Terrabacter sp. C0L_2 (Prokaryotes > Bacteria > Actinomycetota > Terrabacter)
Derived from the reference map by orthology, which does not show that the pathway is active here.
Class: Metabolism > Xenobiotics biodegradation and metabolism

## Reactions
- Homogentisate => 4-Maleylacetoacetate. Homogentisate + Oxygen <=> 4-Maleylacetoacetate (R02519, EC 1.13.11.5). Catalysed by homogentisate 1,2-dioxygenase: U5C87_11845.
- 4-Fumarylacetoacetate => Fumarate + Acetoacetate. Acetoacetate + Fumarate <=> 4-Fumarylacetoacetate + H2O (R01364, EC 3.7.1.2). Catalysed by fumarylacetoacetase: fahA (U5C87_11835).
- Acrylamide => Acrylic acid. Acrylic acid + Ammonia <=> Acrylamide + H2O (R05551, EC 3.5.1.4). Catalysed by amidase: U5C87_22535.
- 2-Phenylacetamide => Phenylacetic acid. 2-Phenylacetamide + H2O <=> Phenylacetic acid + Ammonia (R02540, EC 3.5.1.4). Catalysed by amidase: U5C87_22535.
